EMBL GEMs Mycobacterium confluentis DSM 44017: Transport, extracellular
Organism: Mycobacterium confluentis DSM 44017
28 reactions and 25 genes.
The model file names no subsystems; reactions are grouped by the subsystem or pathway that their identifiers have in BiGG, VMH, KEGG or MetaCyc, so a group may be only a fragment of its pathway.

reaction | equation | compartment | EC | gene rule | PMID
4 aminobutyrate reversible transport in via proton symport | 4-Aminobutanoate [extracellular space] + H+ [extracellular space] ⇌ 4-Aminobutanoate [cytosol] + H+ [cytosol] | several | - | WP_085148554.1 | -
Acetaldehyde reversible transport | Acetaldehyde [extracellular space] ⇌ Acetaldehyde [cytosol] | several | - | none (spontaneous) | -
L arganine reversible transport via proton symport | L-Arginine [extracellular space] + H+ [extracellular space] → L-Arginine [cytosol] + H+ [cytosol] | several | - | WP_085148817.1 | -
ARGtiDF | L-Arginine [extracellular space] ⇌ L-Arginine [cytosol] | several | - | WP_085149691.1 | -
CAATPS | ATP [cytosol] + 2 Calcium [cytosol] + H2O [cytosol] → ADP [cytosol] + Phosphate [cytosol] + 2 Calcium [extracellular space] + H+ [extracellular space] | several | - | WP_085151354.1 | -
CO2 transporter via diffusion | CO2 [extracellular space] ⇌ CO2 [cytosol] | several | - | none (spontaneous) | -
Deoxyadenosine transport in via proton symport | Deoxyadenosine [extracellular space] + H+ [extracellular space] → Deoxyadenosine [cytosol] + H+ [cytosol] | several | - | WP_085151088.1 | -
Guanosine transport in via proton symport | Guanosine [extracellular space] + H+ [extracellular space] → Guanosine [cytosol] + H+ [cytosol] | several | - | WP_085151088.1 | -
Guanine reversible transport via proton symport | Guanine [extracellular space] + H+ [extracellular space] → Guanine [cytosol] + H+ [cytosol] | several | - | WP_085152474.1 | -
H2O transport via diffusion | H2O [extracellular space] ⇌ H2O [cytosol] | several | - | WP_085151444.1 (can also be spontaneous) | -
H2St | Hydrogen sulfide [extracellular space] ⇌ Hydrogen sulfide [cytosol] | several | - | none (spontaneous) | -
Hypoxanthine reversible transport via proton symport | H+ [extracellular space] + Hypoxanthine [extracellular space] → H+ [cytosol] + Hypoxanthine [cytosol] | several | - | WP_085152474.1 | -
Potassium reversible transport  via proton symport | H+ [extracellular space] + Potassium [extracellular space] → H+ [cytosol] + Potassium [cytosol] | several | - | WP_085148661.1 or WP_085153690.1 | -
LYStiDF | L-Lysine [extracellular space] ⇌ L-Lysine [cytosol] | several | - | WP_085149691.1 | -
Sodium proton antiporter  HNA is 11 | Sodium [cytosol] + H+ [extracellular space] → H+ [cytosol] + Sodium [extracellular space] | several | - | WP_085151641.1 or WP_085151877.1 or WP_085153801.1 or WP_085154466.1 or WP_085155913.1 or WP_085155916.1 or WP_085155918.1 | -
Ammonia reversible transport | Ammonium [extracellular space] ⇌ Ammonium [cytosol] | several | - | WP_085151862.1 or WP_085153143.1 (can also be spontaneous) | -
NO transport (diffusion) | Nitric oxide [extracellular space] ⇌ Nitric oxide [cytosol] | several | - | - | -
O2 transport  diffusion | O2 [extracellular space] ⇌ O2 [cytosol] | several | - | none (spontaneous) | -
Ornithine transport via diffusion | Ornithine [extracellular space] ⇌ Ornithine [cytosol] | several | - | WP_085149691.1 | -
Phosphate reversible transport via symport | H+ [extracellular space] + Phosphate [extracellular space] ⇌ H+ [cytosol] + Phosphate [cytosol] | several | - | WP_085151065.1 | -
Pantothenate reversible transport via proton symport | H+ [extracellular space] + (R)-Pantothenate [extracellular space] ⇌ H+ [cytosol] + (R)-Pantothenate [cytosol] | several | - | WP_085153916.1 | -
L proline reversible transport via proton symport | H+ [extracellular space] + L-Proline [extracellular space] ⇌ H+ [cytosol] + L-Proline [cytosol] | several | - | WP_085148624.1 or WP_085151922.1 | -
Na+/Proline-L symporter | Sodium [extracellular space] + L-Proline [extracellular space] → Sodium [cytosol] + L-Proline [cytosol] | several | - | WP_085148624.1 | -
Spermidine transport out via proton antiport | Spermidine [cytosol] + H+ [extracellular space] → H+ [cytosol] + Spermidine [extracellular space] | several | - | WP_085148272.1 | -
Succinate transport via proton symport | H+ [extracellular space] + Succinate [extracellular space] ⇌ H+ [cytosol] + Succinate [cytosol] | several | - | WP_085155625.1 | -
Xanthosine transport in via proton symport | H+ [extracellular space] + Xanthosine [extracellular space] ⇌ H+ [cytosol] + Xanthosine [cytosol] | several | - | WP_085151088.1 | -
Alpha ketoglutaratemalate transporter | 2-Oxoglutarate [cytosol] + L-Malate [extracellular space] ⇌ L-Malate [cytosol] + 2-Oxoglutarate [extracellular space] | several | - | WP_085155625.1 | -
2 oxoglutarate reversible transport via symport | 2-Oxoglutarate [extracellular space] + H+ [extracellular space] ⇌ 2-Oxoglutarate [cytosol] + H+ [cytosol] | several | - | WP_085152060.1 or WP_085155625.1 | -